beta-Alanine metabolism in Ajellomyces capsulata (strain NAm1 / WU24)
Subsystem of Path2Models BMID000000142240, a genome-scale metabolic model of Ajellomyces capsulata (strain NAm1 / WU24). It holds 11 reactions and 13 genes.
The model assigns no subsystems; reactions are grouped by the KEGG pathway of their KEGG reaction, so a group may be only a fragment of its pathway. Arrows are two-way because the pipeline did not curate directions.

1. 4-aminobutanal:NAD+ 1-oxidoreductase (MNXR337_i), EC 1.2.1.-, 1.2.1.19, 1.2.1.3
   H2O + 4-ammoniobutanal + NAD(+) <=> 2 H(+) + NADH(2-) + 4-aminobutanoate  (intracellular)
   Genes: HCAG_08367

2. 3-Oxopropanoate:NAD+ oxidoreductase (decarboxylating, CoA-acetylating) (MNXR3607_i), EC 1.2.1.-, 1.2.1.18, 1.2.1.27
   CoA + 3-oxopropanoate + NAD(+) <=> NADH(2-) + CO(2) + acetyl-CoA(4-)  (intracellular)
   Genes: HCAG_06059

3. 3-Oxopropanoate:NADP+ oxidoreductase (decarboxylating, CoA-acetylating) (MNXR5704_i), EC 1.2.1.-, 1.2.1.18
   CO(2) + acetyl-CoA(4-) + NADPH <=> CoA + 3-oxopropanoate + NADP(+)  (intracellular)
   Genes: HCAG_06059

4. beta-alanine:2-oxoglutarate aminotransferase (MNXR32735_i), EC 2.6.1.19, 2.6.1.55
   3-oxopropanoate + L-glutamate <=> beta-alanine zwitterion + 2-oxoglutarate  (intracellular)
   Genes: HCAG_08375

5. (R)-Pantoate:beta-alanine ligase (AMP-forming) (MNXR4088_i), EC 6.3.2.1
   H(+) + diphosphate(3-) + AMP + (R)-pantothenate <=> beta-alanine zwitterion + ATP + (R)-pantoate  (intracellular)
   Genes: HCAG_00921

6. L-aspartate 1-carboxy-lyase (beta-alanine-forming) (MNXR855_i), EC 4.1.1.11, 4.1.1.15
   H(+) + L-aspartate(1-) <=> CO(2) + beta-alanine zwitterion  (intracellular)
   Genes: HCAG_05038 or HCAG_06585 or HCAG_08662

7. 3-aminopropanal:NAD+ oxidoreductase (MNXR938_i), EC 1.2.1.-, 1.2.1.19, 1.2.1.3, 1.2.1.5, 1.2.1.8
   H2O + 3-ammoniopropanal + NAD(+) <=> 2 H(+) + NADH(2-) + beta-alanine zwitterion  (intracellular)
   Genes: HCAG_08367

8. L-Alanine:3-oxopropanoate aminotransferase (MNXR738_i), EC 2.6.1.18
   3-oxopropanoate + L-alanine zwitterion <=> beta-alanine zwitterion + pyruvate  (intracellular)
   Genes: HCAG_08375

9. S-adenosylmethioninamine:spermidine 3-aminopropyltransferase (MNXR4895_i), EC 2.5.1.16, 2.5.1.22
   H(+) + 5'-S-methyl-5'-thioadenosine + spermine(4+) <=> spermidine(3+) + S-adenosylmethioninaminium  (intracellular)
   Genes: HCAG_04999

10. 3-Hydroxypropionyl-CoA hydro-lyase (MNXR4458_i), EC 4.2.1.116, 4.2.1.17
   H2O + acryloyl-CoA(4-) <=> 3-hydroxypropanoyl-CoA(4-)  (intracellular)
   Genes: HCAG_08058

11. primary-amine oxidase (MNXR17_i), EC 1.4.3.21, 1.4.3.22, 1.4.3.6
   H2O + propane-1,3-diamine + dioxygen <=> NH4(+) + hydrogen peroxide + 3-ammoniopropanal  (intracellular)
   Genes: HCAG_01864 or HCAG_07191 or HCAG_07301 or HCAG_07466

Genes: HCAG_08367, HCAG_04999, HCAG_08058, HCAG_06059, HCAG_08375, HCAG_00921, HCAG_05038, HCAG_06585, HCAG_08662, HCAG_01864, HCAG_07191, HCAG_07301, HCAG_07466